Pathway: Butanoate metabolism - Thioclava nitratireducens
KEGG pathway thw00650
Organism: Thioclava nitratireducens (Prokaryotes > Bacteria > Alphaproteobacteria > Thioclava)
Projected from a reference pathway through KEGG orthologs, so not all of it need apply to this organism.
Class: Metabolism > Carbohydrate metabolism

GABA (gamma-Aminobutyrate) shunt (module M00027, partly present):
1. L-Glutamate => 4-Aminobutanoate. Reaction R00261. No gene is listed for this step.
2. 4-Aminobutanoate <=> Succinate semialdehyde. 4-Aminobutanoate + 2-Oxoglutarate <=> Succinate semialdehyde + L-Glutamate (R01648, EC 2.6.1.19). Catalysed by 4-aminobutyrate aminotransferase: BMG03_16965. Alternatively: 4-Aminobutanoate + Pyruvate <=> Succinate semialdehyde + L-Alanine (R10178, EC 2.6.1.96). Catalysed by 4-aminobutyrate---pyruvate transaminase: BMG03_07170.
3. Succinate semialdehyde => Succinate. Succinate semialdehyde + NAD+ + H2O <=> Succinate + NADH + H+ (R00713, EC 1.2.1.16). Catalysed by succinate-semialdehyde dehydrogenase / glutarate-semialdehyde dehydrogenase: BMG03_02585, gabD (BMG03_02930), BMG03_10160, gabD (BMG03_16970). Alternatively: Succinate semialdehyde + NADP+ + H2O <=> Succinate + NADPH + H+ (R00714, EC 1.2.1.16, 1.2.1.79). Catalysed by succinate-semialdehyde dehydrogenase / glutarate-semialdehyde dehydrogenase: BMG03_02585, gabD, BMG03_10160.

Ketone body biosynthesis, acetyl-CoA => acetoacetate/3-hydroxybutyrate/acetone (module M00088, partly present):
1. Acetyl-CoA <=> Acetoacetyl-CoA. 2 Acetyl-CoA <=> CoA + Acetoacetyl-CoA (R00238, EC 2.3.1.9). Catalysed by acetyl-CoA C-acetyltransferase: BMG03_00645, BMG03_00750, BMG03_09210, BMG03_17205, BMG03_18515.
2. Acetoacetyl-CoA + Acetyl-CoA => (S)-3-Hydroxy-3-methylglutaryl-CoA. Reaction R01978. No gene is listed for this step.
3. (S)-3-Hydroxy-3-methylglutaryl-CoA => Acetoacetate + Acetyl-CoA. (S)-3-Hydroxy-3-methylglutaryl-CoA <=> Acetyl-CoA + Acetoacetate (R01360, EC 4.1.3.4). Catalysed by hydroxymethylglutaryl-CoA lyase: BMG03_08220.
4. Acetoacetate <=> (R)-3-Hydroxybutanoate. (R)-3-Hydroxybutanoate + NAD+ <=> Acetoacetate + NADH + H+ (R01361, EC 1.1.1.30). Catalysed by 3-hydroxybutyrate dehydrogenase: BMG03_09200, BMG03_09910, BMG03_10765, BMG03_19395.
5. From the product of step 3: Acetoacetate => Acetone. Acetoacetate <=> Acetone + CO2 (R01366, EC 4.1.1.4). Catalysed by acetoacetate decarboxylase: BMG03_19400.

Further reactions:
- Acetoacetate <=> Acetoacetyl-CoA. Succinyl-CoA + Acetoacetate <=> Succinate + Acetoacetyl-CoA (R00410, EC 2.8.3.5). Catalysed by 3-oxoacid CoA-transferase subunit A: BMG03_03625; 3-oxoacid CoA-transferase subunit B: BMG03_03620, BMG03_16915.
- Acetoacetyl-CoA <=> Acetoacetate. Acetoacetyl-CoA + Acetate <=> Acetoacetate + Acetyl-CoA (R01359, EC 2.8.3.8). Catalysed by acetate CoA/acetoacetate CoA-transferase alpha subunit: BMG03_16920.
- Succinate <=> Fumarate. Quinone + Succinate <=> Hydroquinone + Fumarate (R02164, EC 1.3.5.1). Catalysed by succinate dehydrogenase flavoprotein subunit: BMG03_06700; succinate dehydrogenase iron-sulfur subunit: BMG03_06710; succinate dehydrogenase cytochrome b subunit: BMG03_06690; succinate dehydrogenase membrane anchor subunit: BMG03_06695.
- (R)-Malate <=> Pyruvate. (R)-Malate + NAD+ <=> Pyruvate + CO2 + NADH + H+ (R00215, EC 1.1.1.83). Catalysed by tartrate dehydrogenase/decarboxylase / D-malate dehydrogenase: BMG03_05525.
- Pyruvate => (S)-2-Acetolactate. (S)-2-Acetolactate + CO2 <=> 2 Pyruvate (R00226, EC 2.2.1.6). Catalysed by acetolactate synthase I/II/III large subunit: BMG03_09245, BMG03_14180; acetolactate synthase I/III small subunit: BMG03_14185.
- (R)-Acetoin <=> (R,R)-Butane-2,3-diol. (R,R)-Butane-2,3-diol + NAD+ <=> (R)-Acetoin + NADH + H+ (R02946, EC 1.1.1.4). Catalysed by meso-butanediol dehydrogenase / (S,S)-butanediol dehydrogenase / diacetyl reductase: BMG03_10200.
- Diacetyl => (R)-Acetoin. (R)-Acetoin + NAD+ <=> Diacetyl + NADH + H+ (R02855, EC 1.1.1.303). Catalysed by meso-butanediol dehydrogenase / (S,S)-butanediol dehydrogenase / diacetyl reductase: BMG03_10200.
- Diacetyl => (S)-Acetoin. Diacetyl + NADH + H+ <=> (S)-Acetoin + NAD+ (R09078, EC 1.1.1.304). Catalysed by meso-butanediol dehydrogenase / (S,S)-butanediol dehydrogenase / diacetyl reductase: BMG03_10200.
- (S)-Acetoin <=> (S,S)-Butane-2,3-diol. (S,S)-Butane-2,3-diol + NAD+ <=> (S)-Acetoin + NADH + H+ (R03707, EC 1.1.1.76). Catalysed by meso-butanediol dehydrogenase / (S,S)-butanediol dehydrogenase / diacetyl reductase: BMG03_10200.
- Butanoyl-CoA <=> Butanoic acid. Butanoyl-CoA + Acetate <=> Butanoic acid + Acetyl-CoA (R01179, EC 2.8.3.8). Catalysed by acetate CoA/acetoacetate CoA-transferase alpha subunit: BMG03_16920.
- Crotonoyl-CoA <=> (S)-3-Hydroxybutanoyl-CoA. (S)-3-Hydroxybutanoyl-CoA <=> Crotonoyl-CoA + H2O (R03026, EC 4.2.1.150, 4.2.1.17). Catalysed by short-chain-enoyl-CoA hydratase: BMG03_15680, BMG03_18890; 3-hydroxyacyl-CoA dehydrogenase / enoyl-CoA hydratase / 3-hydroxybutyryl-CoA epimerase: BMG03_00650.
- (S)-3-Hydroxybutanoyl-CoA <=> Acetoacetyl-CoA. (S)-3-Hydroxybutanoyl-CoA + NAD+ <=> Acetoacetyl-CoA + NADH + H+ (R01975, EC 1.1.1.35). Catalysed by 3-hydroxyacyl-CoA dehydrogenase / enoyl-CoA hydratase / 3-hydroxybutyryl-CoA epimerase: BMG03_00650; 3-hydroxyacyl-CoA dehydrogenase: BMG03_07785.
- (S)-3-Hydroxybutanoyl-CoA <=> Acetoacetyl-CoA. (S)-3-Hydroxybutanoyl-CoA + NADP+ <=> Acetoacetyl-CoA + NADPH + H+ (R01976, EC 1.1.1.157). Catalysed by 3-hydroxybutyryl-CoA dehydrogenase: BMG03_18370.
- (S)-3-Hydroxybutanoyl-CoA <=> (R)-3-Hydroxybutanoyl-CoA (R03276, EC 5.1.2.3). Catalysed by 3-hydroxyacyl-CoA dehydrogenase / enoyl-CoA hydratase / 3-hydroxybutyryl-CoA epimerase: BMG03_00650.
- (R)-3-Hydroxybutanoyl-CoA <=> Acetoacetyl-CoA. (R)-3-Hydroxybutanoyl-CoA + NADP+ <=> Acetoacetyl-CoA + NADPH + H+ (R01977, EC 1.1.1.36). Catalysed by acetoacetyl-CoA reductase: BMG03_17210.
- (R)-3-Hydroxybutanoyl-CoA <=> Crotonoyl-CoA. (R)-3-Hydroxybutanoyl-CoA <=> Crotonoyl-CoA + H2O (R03027, EC 4.2.1.55). Catalysed by 3-hydroxybutyryl-CoA dehydratase: BMG03_08540.
- (R)-3-Hydroxybutanoyl-CoA <=> Poly-beta-hydroxybutyrate. n (R)-3-Hydroxybutanoyl-CoA <=> Poly-beta-hydroxybutyrate + n CoA (R04254, EC 2.3.1.304). Catalysed by poly[(R)-3-hydroxyalkanoate] polymerase subunit PhaC: BMG03_11270, BMG03_13495.
- Poly-beta-hydroxybutyrate <=> (R)-3-((R)-3-Hydroxybutanoyloxy)butanoate. Poly-beta-hydroxybutyrate + H2O <=> Poly[(R)-3-hydroxybutanoate]x + (R)-3-((R)-3-Hydroxybutanoyloxy)butanoate (R05118, EC 3.1.1.75). Catalysed by poly(3-hydroxybutyrate) depolymerase: BMG03_09370, BMG03_13490.
- Maleic acid <=> Fumarate (R01087, EC 5.2.1.1). Catalysed by maleate isomerase: BMG03_02485.
- Succinyl-CoA <=> Succinate. Succinyl-CoA + Acetate <=> Acetyl-CoA + Succinate (R10343, EC 2.8.3.18). Catalysed by succinyl-CoA:acetate CoA-transferase: BMG03_09035.
- meso-2,3-Butanediol <=> (R)-Acetoin. meso-2,3-Butanediol + NAD+ <=> (R)-Acetoin + NADH + H+ (R10505, EC 1.1.1.-). Catalysed by meso-butanediol dehydrogenase / (S,S)-butanediol dehydrogenase / diacetyl reductase: BMG03_10200.

Compounds on the reference map, across all species:
Pyruvate; Acetyl-CoA; L-Glutamate; 2-Oxoglutarate; Succinate; Succinyl-CoA; Fumarate; Methanol; Butanoyl-CoA; Acetoacetate; Acetone; Succinate semialdehyde; Butanoic acid; Acetoacetyl-CoA; 4-Aminobutanoate; (S)-3-Hydroxy-3-methylglutaryl-CoA; (R)-Malate; Diacetyl; (R)-Acetoin; Crotonoyl-CoA; 4-Hydroxybutanoic acid; (R)-3-Hydroxybutanoate; (S)-3-Hydroxybutanoyl-CoA; Maleic acid; Butanal; (S)-Acetoin; Propan-2-ol; Vinylacetyl-CoA; Glutaconyl-1-CoA; Butanoylphosphate; 2-Hydroxyglutarate; (R,R)-Butane-2,3-diol; (S,S)-Butane-2,3-diol; 2-Hydroxyglutaryl-CoA; (R)-3-Hydroxybutanoyl-CoA; (R)-3-((R)-3-Hydroxybutanoyloxy)butanoate; (S)-2-Acetolactate; 1-Butanol; Poly-beta-hydroxybutyrate; 3-Butynoate; 3-Butyn-1-al; 3-Butyn-1-ol; 4-Hydroxybutyryl-CoA; Methyl acetate; meso-2,3-Butanediol; Propane; Butane

Related pathways:
- Glycolysis / Gluconeogenesis; Citrate cycle (TCA cycle); Alanine, aspartate and glutamate metabolism; Arginine and proline metabolism; Pyruvate metabolism; Vitamin B6 metabolism
